Organism: Thermococcus gorgonarius. Proteins placed by automatic annotation (unreviewed entries).

Other members. Genes: A3K92_00505 (A0A2Z2M399)

Pathway: L-methionine biosynthesis via de novo pathway (amino-acid biosynthesis) in Thermococcus gorgonarius.
